EMBL GEMs Tessaracoccus lapidicaptus IPBSL 7: Nucleotide Metabolism
Organism: Tessaracoccus lapidicaptus IPBSL 7
3 reactions and 3 genes.
The model file names no subsystems; reactions are grouped by the subsystem or pathway that their identifiers have in BiGG, VMH, KEGG or MetaCyc, so a group may be only a fragment of its pathway.

- AMP + Inorganic triphosphate ⇌ ADP + Diphosphate in the cytosol. Adenylate kinase (Inorganic triphosphate) (EC 2.7.4.3), encoded by WP_068749465.1.
- ATP + Ammonium + UTP → ADP + CTP + 2 H+ + Phosphate in the cytosol. CTP synthase  NH3 (EC 6.3.4.2), encoded by WP_068750296.1.
- H+ + H2O + 5-Methylcytosine ⇌ Ammonium + Thymine in the cytosol. 5-Methylcytosine aminohydrolase (EC 3.5.4.1), encoded by WP_068751765.1.